Organism: Roseimaritima ulvae UC8, genome GCF_008065135.1 (Planctomycetota); 1 of 4 orthologous groups of one pathway present.

- TamB, Autotransporter translocation and assembly protein TamB (COG2911): UC8_RS28750 (WP_068135720.1, 979 aa)
Not found in this genome: FhaC (COG2831), Hia (COG5295), EstA (COG5571)

Pathway or system: Type V secretion system.
